Phenylacetate degradation in Pseudodesulfovibrio piezophilus C1TLV30

Class: Aromatic compound metabolism. Proteins placed by automatic annotation (unreviewed entries).

Member: phenylacetate--CoA ligase (EC 6.2.1.30). Genes: paaK (BN4_10344, M1WQA0), paaK (BN4_11060, M1WRH0), paaK (BN4_10871, M1WV20)
  2-phenylacetate + ATP + CoA = phenylacetyl-CoA + AMP + diphosphate [RHEA:20956]
